Organism: Homo sapiens
Category: Metabolite Pathway / Metabolic

## Description
14-Methyltetracosanoylcarnitine is an acylcarnitine. The general role of acylcarnitines is to transport acyl-groups, organic acids and fatty acids, from the cytoplasm into the mitochondria so that they can be broken down to produce energy. As part of this process, 14-methyltetracosanoic acid is first transported into the cell via the long-chain fatty acid transport protein 1 (FATP1). Once inside the cell it undergoes a reaction to form an acyl-CoA derivative called 14-methyltetracosanoyl-CoA. This reaction is facilitated by the long-chain fatty-acid CoA ligase 1 protein, which adds a CoA moiety to appropriate acyl groups. Many acyl-CoA groups will then further react with other zwitterionic compounds such as carnitine (to form acylcarnitines) and amino acids (to form acyl amides). The carnitine needed to form acylcarnitines inside the cell is transported into the cell by the organic cation/carnitine transporter 2. In forming an acylcarnitine derivative, 14-methyltetracosanoyl-CoA reacts with L-carnitine to form 14-methyltetracosanoylcarnitine. This reaction is catalyzed by carnitine O-palmitoyltransferase. This enzyme resides in the mitochondrial outer membrane. While this reaction takes place, the 14-methyltetracosanoylcarnitine is moved into the mitochondrial intermembrane space. Following the reaction, the newly synthesized acylcarnitine is transported into the mitochondrial matrix by a mitochondrial carnitine/acylcarnitine carrier protein found in the mitochondrial inner membrane. Once in the matrix, 14-methyltetracosanoylcarnitine can react with the carnitine O-palmitoyltransferase 2 enzyme found in the mitochondrial inner membrane to once again form 14-methyltetracosanoyl-CoA and L-carnitine. 14-Methyltetracosanoyl-CoA then enters into the mitochondrial beta-oxidation pathway to form aceytl-CoA. Acetyl-CoA can go on to enter the TCA cycle, or it can react with L-carnitine to form L-acetylcarnitine in a reaction catalyzed by Carnitine O-acetyltransferase. This reaction can occur in both directions, and L-acetylcarnitine and CoA can react to form acetyl-CoA and L-carnitine in certain circumstances. Finally, acetyl-CoA in the cytosol can be catalyzed by acetyl-CoA carboxylase 1 to form malonyl-CoA, which inhibits the action of carnitine O-palmitoyltransferase 1, thereby preventing 14-methyltetracosanoylcarnitine from forming and thereby preventing it from being transported into the mitochondria.

## Proteins
Carnitine O-palmitoyltransferase 1, liver isoform (CPT1A, P50416); Long-chain fatty acid transport protein 1 (SLC27A1, Q6PCB7); Mitochondrial carnitine/acylcarnitine carrier protein (SLC25A20, O43772); Long-chain-fatty-acid--CoA ligase 1 (ACSL1, P33121); Acetyl-CoA carboxylase 1 (ACACA, Q13085); Malonyl-CoA decarboxylase, mitochondrial (MLYCD, O95822); Carnitine O-palmitoyltransferase 2, mitochondrial (CPT2, P23786); Carnitine O-acetyltransferase (CRAT, P43155); Transporter

## Genes in the diagram
SLC22A5

## Compounds and other labels in the diagram
Acetyl-CoA; Adenosine monophosphate; Adenosine triphosphate; Biotin; Carbon dioxide; Coenzyme A; Fatty Acids; L-Acetylcarnitine; L-Carnitine; Magnesium; Malonyl-CoA; Manganese; Pyrophosphate

## Reactions among these elements
1. Malonyl-CoA => Acetyl-CoA + Carbon dioxide; catalyst: Malonyl-CoA decarboxylase, mitochondrial (MLYCD)
2. Acetyl-CoA + L-Carnitine <=> L-Acetylcarnitine + Coenzyme A; catalyst: Carnitine O-acetyltransferase (CRAT)
3. L-Acetylcarnitine + L-Carnitine => Acetyl-CoA + Coenzyme A; catalyst: Carnitine O-acetyltransferase (CRAT)
4. Acetyl-CoA => Malonyl-CoA; catalyst: Acetyl-CoA carboxylase 1 (ACACA)

## References
PMID 1607358, PMID 8584017, PMID 14702039, PMID 12189492, PMID 7892212

Pathway: Acylcarnitine 14-Methyltetracosanoylcarnitine (SMP0123795, PW125251)